Organism: Loigolactobacillus rennini DSM 20253. Proteins placed by automatic annotation (unreviewed entries).

Member: D-alanine--D-alanine ligase (EC 6.3.2.4). Genes: ddl (FC24_GL002003, A0A0R2DCY7), ddl (FC24_GL001994, A0A0R2DH54)
  2 D-alanine + ATP = D-alanyl-D-alanine + ADP + phosphate + H(+) [RHEA:11224]
Member: UDP-N-acetylmuramate dehydrogenase (EC 1.3.1.98). Genes: murB (FC24_GL000853, A0A0R2CNI3)
  UDP-N-acetyl-alpha-D-muramate + NADP(+) = UDP-N-acetyl-3-O-(1-carboxyvinyl)-alpha-D-glucosamine + NADPH + H(+) [RHEA:12248]
Member: glutamate racemase (EC 5.1.1.3). Genes: murI (FC24_GL001941, A0A0R2CV60)
  L-glutamate = D-glutamate [RHEA:12813]
Member: UDP-N-acetylmuramoyl-L-alanine--D-glutamate ligase (EC 6.3.2.9). Genes: murD (FC24_GL001806, A0A0R2CZA3)
  UDP-N-acetyl-alpha-D-muramoyl-L-alanine + D-glutamate + ATP = UDP-N-acetyl-alpha-D-muramoyl-L-alanyl-D-glutamate + ADP + phosphate + H(+) [RHEA:16429]
Member: UDP-N-acetylglucosamine 1-carboxyvinyltransferase (EC 2.5.1.7). Genes: murA (FC24_GL001987, A0A0R2DCX8), murA (FC24_GL001181, A0A0R2DDH0)
  phosphoenolpyruvate + UDP-N-acetyl-alpha-D-glucosamine = UDP-N-acetyl-3-O-(1-carboxyvinyl)-alpha-D-glucosamine + phosphate [RHEA:18681]
Member: phospho-N-acetylmuramoyl-pentapeptide-transferase (EC 2.7.8.13). Genes: mraY (FC24_GL001807, A0A0R2D8W5)
  UDP-N-acetyl-alpha-D-muramoyl-L-alanyl-gamma-D-glutamyl-L-lysyl-D-alanyl-D-alanine + di-trans,octa-cis-undecaprenyl phosphate = Mur2Ac(oyl-L-Ala-gamma-D-Glu-L-Lys-D-Ala-D-Ala)-di-trans,octa-cis-undecaprenyl diphosphate + UMP [RHEA:21920]
Member: undecaprenyldiphospho-muramoylpentapeptide beta-N-acetylglucosaminyltransferase (EC 2.4.1.227). Genes: murG (FC24_GL001805, A0A0R2CZL1)
  Mur2Ac(oyl-L-Ala-gamma-D-Glu-L-Lys-D-Ala-D-Ala)-di-trans,octa-cis-undecaprenyl diphosphate + UDP-N-acetyl-alpha-D-glucosamine = beta-D-GlcNAc-(1->4)-Mur2Ac(oyl-L-Ala-gamma-D-Glu-L-Lys-D-Ala-D-Ala)-di-trans,octa-cis-undecaprenyl diphosphate + UDP + H(+) [RHEA:23192]
Member: UDP-N-acetylmuramate--L-alanine ligase (EC 6.3.2.8). Genes: murC (FC24_GL000691, A0A0R2CND1)
  UDP-N-acetyl-alpha-D-muramate + L-alanine + ATP = UDP-N-acetyl-alpha-D-muramoyl-L-alanine + ADP + phosphate + H(+) [RHEA:23372]
Member: UDP-N-acetylmuramoyl-tripeptide--D-alanyl-D-alanine ligase (EC 6.3.2.10). Genes: murF (FC24_GL001995, A0A0R2DI25)
  D-alanyl-D-alanine + UDP-N-acetyl-alpha-D-muramoyl-L-alanyl-gamma-D-glutamyl-meso-2,6-diaminopimelate + ATP = UDP-N-acetyl-alpha-D-muramoyl-L-alanyl-gamma-D-glutamyl-meso-2,6-diaminopimeloyl-D-alanyl-D-alanine + ADP + phosphate + H(+) [RHEA:28374]
  UDP-N-acetyl-alpha-D-muramoyl-L-alanyl-gamma-D-glutamyl-L-lysine + D-alanyl-D-alanine + ATP = UDP-N-acetyl-alpha-D-muramoyl-L-alanyl-gamma-D-glutamyl-L-lysyl-D-alanyl-D-alanine + ADP + phosphate + H(+) [RHEA:16085]
Member: lipid II isoglutaminyl synthase (glutamine-hydrolyzing) (EC 6.3.5.13); glutaminase (EC 3.5.1.2). Genes: gatD (FC24_GL001593, A0A0R2CZV0)
  beta-D-GlcNAc-(1->4)-Mur2Ac(oyl-L-Ala-gamma-D-Glu-L-Lys-D-Ala-D-Ala)-di-trans,octa-cis-undecaprenyl diphosphate + L-glutamine + ATP + H2O = beta-D-GlcNAc-(1->4)-Mur2Ac(oyl-L-Ala-D-isoglutaminyl-L-Lys-D-Ala-D-Ala)-di-trans,octa-cis-undecaprenyl diphosphate + L-glutamate + ADP + phosphate + H(+) [RHEA:57928]
  L-glutamine + H2O = L-glutamate + NH4(+) [RHEA:15889]
Member: lipid II isoglutaminyl synthase (glutamine-hydrolyzing) (EC 6.3.5.13). Genes: murT (FC24_GL001197, A0A0R2DDJ2)
  beta-D-GlcNAc-(1->4)-Mur2Ac(oyl-L-Ala-gamma-D-Glu-L-Lys-D-Ala-D-Ala)-di-trans,octa-cis-undecaprenyl diphosphate + L-glutamine + ATP + H2O = beta-D-GlcNAc-(1->4)-Mur2Ac(oyl-L-Ala-D-isoglutaminyl-L-Lys-D-Ala-D-Ala)-di-trans,octa-cis-undecaprenyl diphosphate + L-glutamate + ADP + phosphate + H(+) [RHEA:57928]
  beta-D-GlcNAc-(1->4)-Mur2Ac(oyl-L-Ala-gamma-D-O-P-Glu-L-Lys-D-Ala-D-Ala)-di-trans,octa-cis-undecaprenyl diphosphate + NH4(+) = beta-D-GlcNAc-(1->4)-Mur2Ac(oyl-L-Ala-D-isoglutaminyl-L-Lys-D-Ala-D-Ala)-di-trans,octa-cis-undecaprenyl diphosphate + phosphate + H(+) [RHEA:57932]
  beta-D-GlcNAc-(1->4)-Mur2Ac(oyl-L-Ala-gamma-D-Glu-L-Lys-D-Ala-D-Ala)-di-trans,octa-cis-undecaprenyl diphosphate + ATP = beta-D-GlcNAc-(1->4)-Mur2Ac(oyl-L-Ala-gamma-D-O-P-Glu-L-Lys-D-Ala-D-Ala)-di-trans,octa-cis-undecaprenyl diphosphate + ADP [RHEA:59488]
Other members. Genes: FC24_GL001665 (A0A0R2CZI8), murE (FC24_GL001664, A0A0R2CZR7), FC24_GL001366 (A0A0R2D1A3), FC24_GL002010 (A0A0R2DH71)

Pathway: peptidoglycan biosynthesis (cell wall biogenesis) in Loigolactobacillus rennini DSM 20253.
